Gut microbiome atlas model msp_0879: Ubiquinone and other terpenoid-quinone biosynthesis
Organism: unclassified Faecalibacterium (metagenomic species pangenome msp_0879)
6 reactions.
The model file names no subsystems; reactions are grouped by the subsystem or pathway that their identifiers have in BiGG, VMH, KEGG or MetaCyc, so a group may be only a fragment of its pathway.

1. L-Tyrosine:2-oxoglutarate aminotransferase (rxn00527), EC 2.6.1.1, 2.6.1.1, 2.6.1.9, 2.6.1.5, 2.6.1.57, 2.6.1.9
   2-Oxoglutarate + L-Tyrosine ⇌ L-Glutamate + p-hydroxyphenylpyruvate  (cytosol)

2. rxn03397, EC 2.1.1.-
   S-Adenosyl-L-methionine + 2-Octaprenyl-6-methoxy-1,4-benzoquinone → S-Adenosyl-homocysteine + H+ + 2-Octaprenyl-3-methyl-6-methoxy-1,4-benzoquinone  (cytosol)

3. rxn04674, EC 2.1.1.-
   S-Adenosyl-L-methionine + Demethylphylloquinone → S-Adenosyl-homocysteine + H+ + Vitamin K1  (cytosol)

4. rxn05024, EC 4.1.3.36
   H+ + Succinylbenzoyl-CoA → H2O + 1,4-Dihydroxy-2-naphthoyl-CoA  (cytosol)

5. s-adenosylmethione:2-demethylmenaquinol methyltransferase (rxn06831), EC 2.1.1.-
   S-Adenosyl-L-methionine + H+ + 2dmmq7 → S-Adenosyl-homocysteine + mql7  (cytosol)

6. 2-succinyl-6-hydroxy-2,4-cyclohexadiene-1-carboxylate synthase (rxn11703), EC 4.2.99.20
   2-Succinyl-5-enolpyruvyl-6-hydroxy-3-cyclohexene-1-carboxylate → Pyruvate + SHCHC  (cytosol)